Caffeine metabolism - Myotis yumanensis (Yuma myotis)
KEGG pathway myum00232
Organism: Myotis yumanensis (Yuma myotis) (Eukaryotes > Animals > Mammals > Chiroptera)
The steps and any description are KEGG's general ones. This genome's genes are matched to them by orthology.
Class: Metabolism > Biosynthesis of other secondary metabolites

## Reactions
* Caffeine => 1,7-Dimethylxanthine. Caffeine + NADPH + Oxygen + H+ <=> 1,7-Dimethylxanthine + NADP+ + Formaldehyde + H2O (R07939, EC 1.14.14.1). Catalysed by cytochrome P450 family 1 subfamily A2: CYP1A2 (139005201).
* 1-Methylxanthine => 1-Methyluric acid. 1-Methylxanthine + H2O + Oxygen <=> 1-Methyluric acid + Hydrogen peroxide (R07942, EC 1.17.3.2). Catalysed by xanthine dehydrogenase/oxidase: XDH (139019799).
* 1,3,7-Trimethyluric acid => 3,6,8-Trimethylallantoin. 1,3,7-Trimethyluric acid + Oxygen + 2 H2O <=> 3,6,8-Trimethylallantoin + CO2 + Hydrogen peroxide (R07981, EC 1.7.3.3). Catalysed by urate oxidase: 139001865.
* 1,7-Dimethylxanthine <=> 1-Methylxanthine (R07943, EC 1.14.14.1). Catalysed by cytochrome P450 family 1 subfamily A2: CYP1A2.
* 1,7-Dimethylxanthine <=> 1,7-Dimethyluric acid (R07945, EC 1.14.14.1). Catalysed by cytochrome P450 family 1 subfamily A2: CYP1A2.
* 1,7-Dimethylxanthine => 1,7-Dimethyluric acid. 1,7-Dimethylxanthine + Oxygen + H2O <=> 1,7-Dimethyluric acid + Hydrogen peroxide (R07977, EC 1.17.3.2). Catalysed by xanthine dehydrogenase/oxidase: XDH.
* Theobromine => 3,7-Dimethyluric acid. Theobromine + H2O + Oxygen <=> 3,7-Dimethyluric acid + Hydrogen peroxide (R07978, EC 1.17.3.2). Catalysed by xanthine dehydrogenase/oxidase: XDH.
* 7-Methylxanthine => 7-Methyluric acid. 7-Methylxanthine + Oxygen + H2O <=> 7-Methyluric acid + Hydrogen peroxide (R07979, EC 1.17.3.2). Catalysed by xanthine dehydrogenase/oxidase: XDH.
